Pathway: Cysteine and methionine metabolism - Euwallacea similis
KEGG pathway esim00270
Organism: Euwallacea similis (Eukaryotes > Animals > Insects > Coleoptera)
Genes are placed on KEGG's reference pathway by orthology. The organism may not use every step.
Class: Metabolism > Amino acid metabolism

Methionine degradation (module M00035, complete in this genome)
1) L-Methionine => S-Adenosyl-L-methionine. Orthophosphate + Diphosphate + S-Adenosyl-L-methionine <=> ATP + L-Methionine + H2O (R00177, EC 2.5.1.6). Catalysed by S-adenosylmethionine synthetase: 136412402, Sam-S (136420085).
2) S-Adenosyl-L-methionine => S-Adenosyl-L-homocysteine. S-Adenosyl-L-methionine + DNA cytosine <=> S-Adenosyl-L-homocysteine + 5-Methylcytosine in DNA (R04858, EC 2.1.1.37). Catalysed by DNA (cytosine-5)-methyltransferase 1: 136414077, 136418641.
3) S-Adenosyl-L-homocysteine => L-Homocysteine. S-Adenosyl-L-homocysteine + H2O <=> Adenosine + L-Homocysteine (R00192, EC 3.13.2.1). Catalysed by adenosylhomocysteinase: 136410237, Ahcy (136415833).
4) L-Serine + L-Homocysteine => L-Cystathionine. L-Serine + L-Homocysteine <=> L-Cystathionine + H2O (R01290, EC 4.2.1.22). Catalysed by cystathionine beta-synthase: Cbs (136408048), 136408314, 136419198.

Methionine salvage pathway (module M00034, partly present)
1) L-Methionine => S-Adenosyl-L-methionine. Reaction R00177 (136412402, Sam-S), as in step 1 of module M00035.
2) S-Adenosyl-L-methionine => S-Adenosylmethioninamine. S-Adenosyl-L-methionine + H+ <=> S-Adenosylmethioninamine + CO2 (R00178, EC 4.1.1.50). Catalysed by S-adenosylmethionine decarboxylase: SamDC (136418704).
3) S-Adenosylmethioninamine => 5'-Methylthioadenosine. S-Adenosylmethioninamine + Putrescine <=> 5'-Methylthioadenosine + Spermidine (R01920, EC 2.5.1.16). Catalysed by spermidine synthase: SpdS (136419409).
4) 5'-Methylthioadenosine => 5-Methylthio-D-ribose. Reaction R01401. No gene is listed for this step.
5) 5-Methylthio-D-ribose => S-Methyl-5-thio-D-ribose 1-phosphate. Reaction R04143. No gene is listed for this step.
  Alternative to steps 4-5: 5'-Methylthioadenosine => S-Methyl-5-thio-D-ribose 1-phosphate. 5'-Methylthioadenosine + Orthophosphate <=> Adenine + S-Methyl-5-thio-D-ribose 1-phosphate (R01402, EC 2.4.2.28). Catalysed by 5'-methylthioadenosine phosphorylase: 136413894, 136416264.
6) S-Methyl-5-thio-D-ribose 1-phosphate <=> S-Methyl-5-thio-D-ribulose 1-phosphate (R04420, EC 5.3.1.23). Catalysed by methylthioribose-1-phosphate isomerase: 136417455.
7) S-Methyl-5-thio-D-ribulose 1-phosphate => 2,3-Diketo-5-methylthiopentyl-1-phosphate. S-Methyl-5-thio-D-ribulose 1-phosphate <=> 2,3-Diketo-5-methylthiopentyl-1-phosphate + H2O (R07392, EC 4.2.1.109). Catalysed by methylthioribulose-1-phosphate dehydratase: 136409268.
8) 2,3-Diketo-5-methylthiopentyl-1-phosphate => 2-Hydroxy-3-keto-5-methylthiopentenyl-1-phosphate. Reaction R07393. No gene is listed for this step.
9) 2-Hydroxy-3-keto-5-methylthiopentenyl-1-phosphate => 1,2-Dihydroxy-5-(methylthio)pent-1-en-3-one. Reaction R07394. No gene is listed for this step.
10) 1,2-Dihydroxy-5-(methylthio)pent-1-en-3-one => 4-Methylthio-2-oxobutanoic acid. 1,2-Dihydroxy-5-(methylthio)pent-1-en-3-one + Oxygen <=> 4-Methylthio-2-oxobutanoic acid + Formate (R07364, EC 1.13.11.54). Catalysed by 1,2-dihydroxy-3-keto-5-methylthiopentene dioxygenase: Adi1 (136412701), 136412710.
11) 4-Methylthio-2-oxobutanoic acid => L-Methionine. 4-Methylthio-2-oxobutanoic acid + L-Glutamate <=> L-Methionine + 2-Oxoglutarate (R07396, EC 2.6.1.5). Catalysed by tyrosine aminotransferase: Tat (136412245).

Further reactions
  L-Aspartate => 4-Phospho-L-aspartate. ATP + L-Aspartate <=> ADP + 4-Phospho-L-aspartate (R00480, EC 2.7.2.4). Catalysed by aspartate kinase: 136412426.
  4-Phospho-L-aspartate => L-Aspartate 4-semialdehyde. L-Aspartate 4-semialdehyde + Orthophosphate + NADP+ <=> 4-Phospho-L-aspartate + NADPH + H+ (R02291, EC 1.2.1.11). Catalysed by aspartate-semialdehyde dehydrogenase: 136412425.
  L-Cystathionine => L-Homocysteine. L-Cystathionine + H2O <=> L-Homocysteine + Ammonia + Pyruvate (R01286, EC 4.4.1.13). Catalysed by kynurenine---oxoglutarate transaminase / cysteine-S-conjugate beta-lyase / glutamine---phenylpyruvate transaminase: Kyat (136410393).
  L-Cystathionine <=> L-Cysteine. L-Cystathionine + H2O <=> L-Cysteine + Ammonia + 2-Oxobutanoate (R01001, EC 4.4.1.1). Catalysed by cystathionine gamma-lyase: Cth (136416711).
  S-Adenosyl-L-methionine => S-Adenosyl-L-homocysteine. S-Adenosyl-L-methionine + Glycine <=> S-Adenosyl-L-homocysteine + Sarcosine (R00367, EC 2.1.1.20). Catalysed by glycine N-methyltransferase: Gnmt (136408436).
  S-Adenosylmethioninamine => 5'-Methylthioadenosine. S-Adenosylmethioninamine + Spermidine <=> 5'-Methylthioadenosine + Spermine (R02869, EC 2.5.1.22). Catalysed by spermine synthase: Sms (136415175).
  1,2-Dihydroxy-5-(methylthio)pent-1-en-3-one => 3-(Methylthio)propanoate. 1,2-Dihydroxy-5-(methylthio)pent-1-en-3-one + Oxygen <=> 3-(Methylthio)propanoate + Formate + CO (R07363, EC 1.13.11.53). Catalysed by 1,2-dihydroxy-3-keto-5-methylthiopentene dioxygenase: Adi1, 136412710.
  L-Homocysteine => L-Methionine. S-Methyl-L-methionine + L-Homocysteine <=> 2 L-Methionine (R11063, EC 2.1.1.10). Catalysed by homocysteine S-methyltransferase: 136417116.
  2-Oxobutanoate <=> (S)-2-Aminobutanoate. (S)-2-Aminobutanoate + 2-Oxoglutarate <=> 2-Oxobutanoate + L-Glutamate (R10991, EC 2.6.1.42). Catalysed by branched-chain amino acid aminotransferase: Bcat (136412224).
  (S)-2-Aminobutanoate => gamma-L-Glutamyl-L-2-aminobutyrate. ATP + L-Glutamate + (S)-2-Aminobutanoate <=> ADP + Orthophosphate + gamma-L-Glutamyl-L-2-aminobutyrate (R10993, EC 6.3.2.2). Catalysed by glutamate---cysteine ligase catalytic subunit: Gclc (136415955); glutamate---cysteine ligase regulatory subunit: Gclm (136418463).
  gamma-L-Glutamyl-L-2-aminobutyrate => Ophthalmate. ATP + gamma-L-Glutamyl-L-2-aminobutyrate + Glycine <=> ADP + Orthophosphate + Ophthalmate (R10994, EC 6.3.2.3). Catalysed by glutathione synthase: 136413750, 136413840.
  2-Oxobutanoate <=> (S)-2-Aminobutanoate. L-Alanine + 2-Oxobutanoate <=> Pyruvate + (S)-2-Aminobutanoate (R10992, EC 2.6.1.44). Catalysed by alanine-glyoxylate transaminase / (R)-3-amino-2-methylpropionate-pyruvate transaminase: 136415712.
  L-Cysteine <=> Pyruvate. L-Cysteine + H2O <=> Hydrogen sulfide + Pyruvate + Ammonia (R00782, EC 4.4.1.1, 4.4.1.13). Catalysed by kynurenine---oxoglutarate transaminase / cysteine-S-conjugate beta-lyase / glutamine---phenylpyruvate transaminase: Kyat; cystathionine gamma-lyase: Cth.
  L-Cysteine => 3-Sulfino-L-alanine. L-Cysteine + Oxygen <=> 3-Sulfino-L-alanine (R00893, EC 1.13.11.20). Catalysed by cysteine dioxygenase: 136419737.
  3-Sulfino-L-alanine => 3-Sulfinylpyruvate. 3-Sulfino-L-alanine + 2-Oxoglutarate <=> 3-Sulfinylpyruvate + L-Glutamate (R02619, EC 2.6.1.1). Catalysed by aspartate aminotransferase: 136412447; aspartate aminotransferase, cytoplasmic: Got1 (136414938); aspartate aminotransferase, mitochondrial: Got2 (136414092).
  Mercaptopyruvate => 3-Mercaptolactate. 3-Mercaptolactate + NAD+ <=> Mercaptopyruvate + NADH + H+ (R03104, EC 1.1.1.27). Catalysed by L-lactate dehydrogenase: Ldh (136411985).
  L-Cysteine <=> Mercaptopyruvate. L-Cysteine + 2-Oxoglutarate <=> Mercaptopyruvate + Glutamate (R00896, EC 2.6.1.1). Catalysed by aspartate aminotransferase: 136412447; aspartate aminotransferase, cytoplasmic: Got1; aspartate aminotransferase, mitochondrial: Got2.
  L-Cysteate <=> 3-Sulfopyruvate. L-Cysteate + 2-Oxoglutarate <=> 3-Sulfopyruvate + L-Glutamate (R02433, EC 2.6.1.1). Catalysed by aspartate aminotransferase: 136412447; aspartate aminotransferase, cytoplasmic: Got1; aspartate aminotransferase, mitochondrial: Got2.
  L-Cystine => Thiocysteine. L-Cystine + H2O <=> Pyruvate + Ammonia + Thiocysteine (R02408, EC 4.4.1.1, 4.4.1.13). Catalysed by kynurenine---oxoglutarate transaminase / cysteine-S-conjugate beta-lyase / glutamine---phenylpyruvate transaminase: Kyat; cystathionine gamma-lyase: Cth.
  O-Phospho-L-serine <=> 3-Phosphonooxypyruvate. O-Phospho-L-serine + 2-Oxoglutarate <=> 3-Phosphonooxypyruvate + L-Glutamate (R04173, EC 2.6.1.52). Catalysed by phosphoserine aminotransferase: 136408628, 136414491.
  3-Phosphonooxypyruvate <=> 3-Phospho-D-glycerate. 3-Phospho-D-glycerate + NAD+ <=> 3-Phosphonooxypyruvate + NADH + H+ (R01513, EC 1.1.1.95). Catalysed by D-3-phosphoglycerate dehydrogenase / 2-oxoglutarate reductase: 136419567.
  (2R)-3-Sulfolactate <=> 3-Sulfopyruvate. (2R)-3-Sulfolactate + NAD+ <=> 3-Sulfopyruvate + NADH + H+ (R07136, EC 1.1.1.37). Catalysed by malate dehydrogenase: Mdh1 (136416287); malate dehydrogenase: Mdh2 (136418441).

Modules complete in this genome
  Methionine degradation (M00035)
  Cysteine biosynthesis, homocysteine + serine => cysteine (M00338)
